# Proteasome - Haloterrigena alkaliphila
KEGG pathway hakz03050
Organism: Haloterrigena alkaliphila (Prokaryotes > Archaea > Methanobacteriota > Haloterrigena)
Projected from a reference pathway through KEGG orthologs, so not all of it need apply to this organism.
Class: Genetic Information Processing > Folding, sorting and degradation

The proteasome is a protein-destroying apparatus involved in many essential cellular functions, such as regulation of cell cycle, cell differentiation, signal transduction pathways, antigen processing for appropriate immune responses, stress signaling, inflammatory responses, and apoptosis. It is capable of degrading a variety of cellular proteins in a rapid and timely fashion and most substrate proteins are modified by ubiquitin before their degradation by the proteasome. The proteasome is a large protein complex consisting of a proteolytic core called the 20S particle and ancillary factors that regulate its activity in various ways. The most common form is the 26S proteasome containing one 20S core particle and two 19S regulatory particles that enable the proteasome to degrade ubiquitinated proteins by an ATP-dependent mechanism. Another form is the immunoproteasome containing two 11S regulatory particles, PA28 alpha and PA28 beta, which are induced by interferon gamma under the conditions of intensified immune response. Other regulatory particles include PA28 gamma and PA200. Although PA28 gamma also belongs to a family of activators of the 20S proteasome, it is localized within the nucleus and forms a homoheptamer. PA28 gamma has been implicated in the regulation of cell cycle progression and apoptosis. PA200 has been identified as a large nuclear protein that stimulates proteasomal hydrolysis of peptides.

Genes:
J0X25_04590: proteasome-activating nucleotidase [K03420]
J0X25_14320: proteasome-activating nucleotidase [K03420]
psmA (J0X25_15315): archaeal proteasome endopeptidase complex subunit alpha [K03432; EC 3.4.25.1]
psmB (J0X25_14635): archaeal proteasome endopeptidase complex subunit beta [K03433; EC 3.4.25.1]
